SHANK3 pathway involved in Phelan-McDermid syndrome
Organism: Bos taurus. WikiPathways WP5566.
This pathway was inferred from Homo sapiens pathway WP5566.gpml (WP5566_r141133) with a 97.0% conversion rate.
Classified as: Phelan-McDermid syndrome; disease pathway

This pathway shows the molecular pathway around the SHANK3 gene. Mutations in SHANK3 can cause Phelan-McDermid syndrome.

Steps of the pathway (the order is not curated; it follows the arrows of the diagram):
1. glutamate binds GRIN2B:GRIN1 complex (PMID 29887499)
2. ih - current stimulates HCN1
3. ADGRL1 binds SHANK3 (proven in rodent brain; PMID 10964907)
4. SHANK3 binds GRIA2:GRIA1 complex (stimulated by ARHGAP44; PMID 37210067, 23739967)
5. SHANK3 stimulates HCN1 (PMID 29427308)
6. SHANK3 binds CAMK2A (PMID 33235361)
7. SHANK3 binds HOMER1 (PMID 34788607)
8. SHANK3 binds DLGAP1 (PMID 10527873)
9. SHANK3 binds LZTS3 (PMID 27252646)
10. SHANK3 binds RAP1A (in mice neurons; PMID 31879129)
11. SHANK3 binds HRAS (PMID 31879129.)
12. SHANK3 binds SPTAN1 (rat brain; PMID 11509555)
13. SHANK3 binds CTNND2 (PMID 33115499.)
14. SHANK3 binds DBNL (PMID 18829961)
15. SHANK3 binds SHARPIN (rat brain; PMID 11178875)
16. SHANK3 binds ARHGEF7 (PMID 12626503)
17. SHANK3 binds ABI1 (PMID 17304222)
18. SHANK3 binds CTTN (corticol and hypocampus rat neurons; PMID 10433268)
19. HOMER1 binds GRM5:GRM1 complex (PMID 10433269)
20. HOMER1 binds ITPR1 (PMID 9808459)
21. DLGAP1 binds DLG4 (PMID 34331007)
22. DLG4 binds GRIN2B (PMID 7569905)
23. GRIN2B binds CAMK2A (PMID 33235361., 24734203, 11459059)
24. LZTS3 binds SPAAR (PMID 27252646)
25. SPAAR -| RAP1A (PMID 27252646.)
26. RAP1A stimulates long-term depression (PMID 32130888)
27. HRAS stimulates long term potentiation (PMID 32130888)
28. SPTAN1 binds ACTB (PMID 2642000)
29. ACTB stimulates dendritic spine plasticity
30. CTNND2 stimulates cell adhesion
31. DBNL stimulates dendritic spine plasticity
32. SHARPIN -| ITGB1 (PMID 11178875)
33. ITGB1 stimulates cell adhesion
34. ITGB1 stimulates [NF-kB signaling]
35. ARHGEF7 stimulates RAC1 (PMID 9659915)
36. ABI1 stimulates dendritic spine plasticity
37. CTTN binds ACTB (murine cortactin; PMID 16697006)
38. Zn(2+) stimulates multimerization
39. Zn(2+) binds SHANK3 (PMID 27581454)
40. BAIAP2 binds DLG4 (PMID 35819332)
41. BAIAP2 binds SHANK3 (PMID 35819332)
42. BAIAP2 binds ACTB (PMID 35819332.)
43. SYNGAP1 -| RAP1A
44. SYNGAP1 -| HRAS (PMID 31879129.)
45. CDC42:RAC1 complex stimulates PAK1 (PMID 9659915)
46. PAK1 stimulates dendritic spine plasticity
47. TAB2 stimulates MAP3K7 (stimulated by SHARPIN; PMID 22452937)
48. MAP3K7 stimulates [NF-kB signaling]

Gene products (35): MAP3K7, LZTS3, CDC42, GRIN2B, ACTB, SPAAR, ARHGAP44, RAC1, BAIAP2, CTNND2, CAMK2A, GRIA2, SYNGAP1, DLGAP1, ITGB1, GRIA1, DLG4, GRIN1, ABI1, SPTAN1, SHANK3, HOMER1, SHARPIN, ARHGEF7, GRM5, HRAS, DBNL, PAK1, TAB2, RAP1A, HCN1, ADGRL1, GRM1, CTTN, ITPR1

Small molecules: glutamate, Zn(2+)

Linked pathways: NF-kB signaling
References:
- Monteiro P (2018) Shank3 mutations and HCN channelopathy: one size does not fit all. J Physiol. PMID 29427308
- Park E et al. (2003) The Shank family of postsynaptic density proteins interacts with and promotes synaptic accumulation of the beta PIX guanine nucleotide exchange factor for Rac1 and Cdc42. J Biol Chem. PMID 12626503
- Cai Q et al. (2021) CaMKIIα-driven, phosphatase-checked postsynaptic plasticity via phase separation. Cell Res. PMID 33235361
- Chowdhury D et al. (2020) How CBP/Shank3 Guards Rap and H-Ras. Structure. PMID 32130888
- Lin R et al. (2021) Homer1a regulates Shank3 expression and underlies behavioral vulnerability to stress in a model of Phelan-McDermid syndrome. Cell Rep. PMID 34788607
- Tu JC et al. (1998) Homer binds a novel proline-rich motif and links group 1 metabotropic glutamate receptors with IP3 receptors. Neuron. PMID 9808459
- Proepper C et al. (2007) Abelson interacting protein 1 (Abi-1) is essential for dendrite morphogenesis and synapse formation. EMBO J. PMID 17304222
- Lim S et al. (2001) Sharpin, a novel postsynaptic density protein that directly interacts with the shank family of proteins. Mol Cell Neurosci. PMID 11178875
- Boeckers TM et al. (1999) Proline-rich synapse-associated proteins ProSAP1 and ProSAP2 interact with synaptic proteins of the SAPAP/GKAP family. Biochem Biophys Res Commun. PMID 10527873
- Hassani Nia F et al. (2020) Targeting of δ-catenin to postsynaptic sites through interaction with the Shank3 N-terminus. Mol Autism. PMID 33115499.
- Cai Q et al. (2020) Shank3 Binds to and Stabilizes the Active Form of Rap1 and HRas GTPases via Its NTD-ANK Tandem with Distinct Mechanisms. Structure. PMID 31879129
- Kreienkamp HJ et al. (2000) The calcium-independent receptor for alpha-latrotoxin from human and rodent brains interacts with members of the ProSAP/SSTRIP/Shank family of multidomain proteins. J Biol Chem. PMID 10964907
- Cai Q et al. (2020) Shank3 Binds to and Stabilizes the Active Form of Rap1 and HRas GTPases via Its NTD-ANK Tandem with Distinct Mechanisms. Structure. PMID 31879129.
- Sobue K et al. (1989) Alpha-actinins, calspectin (brain spectrin or fodrin), and actin participate in adhesion and movement of growth cones. Neuron. PMID 2642000
- Wang Z et al. (2012) SHARPIN is a key regulator of immune and inflammatory responses. J Cell Mol Med. PMID 22452937
- Yu A et al. (2018) Glutamate and Glycine Binding to the NMDA Receptor. Structure. PMID 29887499
- Bayer KU et al. (2001) Interaction with the NMDA receptor locks CaMKII in an active conformation. Nature. PMID 11459059
- Reim D et al. (2016) The Shank3 Interaction Partner ProSAPiP1 Regulates Postsynaptic SPAR Levels and the Maturation of Dendritic Spines in Hippocampal Neurons. Front Synaptic Neurosci. PMID 27252646
- Naisbitt S et al. (1999) Shank, a novel family of postsynaptic density proteins that binds to the NMDA receptor/PSD-95/GKAP complex and cortactin. Neuron. PMID 10433268
- Böckers TM et al. (2001) Synaptic scaffolding proteins in rat brain. Ankyrin repeatsof the multidomain Shank protein family interact with the cytoskeletal protein alpha-fodrin. J Biol Chem. PMID 11509555
- Tu JC et al. (1999) Coupling of mGluR/Homer and PSD-95 complexes by the Shank family of postsynaptic density proteins. Neuron. PMID 10433269
- Cai Q et al. (2021) CaMKIIα-driven, phosphatase-checked postsynaptic plasticity via phase separation. Cell Res. PMID 33235361.
- Ross MM et al. (2023) GluA1-Shank3 interaction decreases in response to chronic neuronal depolarization. Neurosci Lett. PMID 37210067
- Manser E et al. (1998) PAK kinases are directly coupled to the PIX family of nucleotide exchangefactors. Mol Cell. PMID 9659915
- Feng Z et al. (2022) IRSp53 promotes postsynaptic density formation and actin filament bundling. J Cell Biol. PMID 35819332
- Pant K et al. (2006) Cortactin binding to F-actin revealed by electron microscopy and 3D reconstruction. J Mol Biol. PMID 16697006
- Wang N et al. (2014) Active calcium/calmodulin-dependent protein kinase II (CaMKII) regulates NMDA receptor mediated postischemic long-term potentiation (i-LTP) by promoting the interaction between CaMKII and NMDA receptors in ischemia. Neural Plast. PMID 24734203
- Feng Z et al. (2022) IRSp53 promotes postsynaptic density formation and actin filament bundling. J Cell Biol. PMID 35819332.
- Kornau HC et al. (1995) Domain interaction between NMDA receptor subunits and the postsynaptic density protein PSD-95. Science. PMID 7569905
- Arons MH et al. (2016) Shank3 Is Part of a Zinc-Sensitive Signaling System That Regulates Excitatory Synaptic Strength. J Neurosci. PMID 27581454
- Raynaud F et al. (2013) Shank3-Rich2 interaction regulates AMPA receptor recycling and synaptic long-term potentiation. J Neurosci. PMID 23739967
- Reim D et al. (2016) The Shank3 Interaction Partner ProSAPiP1 Regulates Postsynaptic SPAR Levels and the Maturation of Dendritic Spines in Hippocampal Neurons. Front Synaptic Neurosci. PMID 27252646.
- Moutin E et al. (2021) Restoring glutamate receptosome dynamics at synapses rescues autism-like deficits in Shank3-deficient mice. Mol Psychiatry. PMID 34331007
- Haeckel A et al. (2008) The actin-binding protein Abp1 controls dendritic spine morphology and is important for spine head and synapse formation. J Neurosci. PMID 18829961